One subsystem of AGORA2 Bacteroides uniformis ERR2230159, a genome-scale metabolic model of Bacteroides uniformis ERR2230159, version 2.01: 6 reactions.

reaction | equation | compartment | EC | gene rule | PMID
H+/K+ Gastric/Non-Gastric P-ATPase And ABC ATPase, periplasmatic | ATP [cytosol] + H2O [cytosol] + potassium [periplasm] → ADP [cytosol] + H+ [periplasm] + potassium [cytosol] + phosphate [cytosol] | several | 3.6.3.10, 3.6.3.12 | - | -
Beta-2-1 fructan degradation, extracellular, periplasmatic | 2 H2O + Kestose (2 fru, 1 glc inulin-type fructo-oligosaccharide) → 2 D-Fructose + D-glucose | periplasm | - | - | -
Beta-2-1 fructan degradation, extracellular, periplasmatic | 4 H2O + Kestopentaose (4 fru, 1 glc inulin-type fructo-oligosaccharide) → 4 D-Fructose + D-glucose | periplasm | - | - | -
Beta-2-1 fructan degradation, extracellular, periplasmatic | 3 H2O + Kestotetraose (3 fru, 1 glc inulin-type fructo-oligosaccharide) → 3 D-Fructose + D-glucose | periplasm | - | - | -
Xylan degradation, assumed extracellular, periplasmatic | 527 H2O + Oat spelt xylan → 528 aldehydo-D-xylose | periplasm | - | - | -
Xyluglucan degradation, gut microbiota specific, periplasmatic | 1133 H2O + Xyloglucan → 6 L-arabinose + 60 L-fucose + 108 D-Galactose + 600 D-glucose + 360 aldehydo-D-xylose | periplasm | - | - | -

Subsystem: Drug metabolism